Organism: Glycine max
Source: MapMan bin assignment (PLAZA 5.0)

Squalene synthase (2):
- LOC100775983 (squalene synthase 2)
- LOC547940 (squalene synthase)

Squalene epoxidase (11):
LOC100804406, Glyma.04G048500, LOC100795027, LOC100795522, Glyma.04G048300, Glyma.04G048200, LOC100796946, LOC100810547, LOC100820031, LOC100800329, LOC100808856

Synthase (2):
- LOC100784662 (cycloartenol synthase)
- LOC548054 (cycloartenol synthase)

MapMan bin: Secondary metabolism > terpenoids > cycloartenol biosynthesis
Identifier: 9.1.5
Parent bin: Secondary metabolism > terpenoids
Child terms with annotated genes: Secondary metabolism > terpenoids > cycloartenol biosynthesis > squalene synthase (2); Secondary metabolism > terpenoids > cycloartenol biosynthesis > squalene epoxidase (11); Secondary metabolism > terpenoids > cycloartenol biosynthesis > cycloartenol synthase (2)
